Nucleotide excision repair - Sitophilus oryzae (rice weevil)
KEGG pathway soy03420
Organism: Sitophilus oryzae (rice weevil) (Eukaryotes > Animals > Insects > Coleoptera)
Projected from a reference pathway through KEGG orthologs, so not all of it need apply to this organism.
Class: Genetic Information Processing > Replication and repair

Genes
* Roc1a (115874647): RING-box protein 1A [K03868; EC 2.3.2.32]
* 115887124: cullin-4B [K10609]
* pic (115888932): DNA damage-binding protein 1 [K10610]
* Xpc (115882196): DNA repair protein complementing XP-C cells homolog [K10838]
* Rad23 (115874588): UV excision repair protein RAD23 homolog B [K10839]
* 115881215: DNA excision repair protein ERCC-6-like [K10841]
* 115885360: DNA-directed RNA polymerase II subunit RPB1-like [K03006; EC 2.7.7.6]
* 115885415: DNA-directed RNA polymerase II subunit RPB1-like [K03006; EC 2.7.7.6]
* RpII140 (115884804): DNA-directed RNA polymerase II subunit RPB2 [K03010; EC 2.7.7.6]
* RpII33 (115878889): DNA-directed RNA polymerase II subunit RPB3 [K03011]
* Ada2a (115877497): transcriptional adapter 2A [K03012]
* Polr2D (115877601): DNA-directed RNA polymerase II subunit RPB4 [K03012]
* Rpb5 (115878331): DNA-directed RNA polymerases I, II, and III subunit RPABC1 [K03013]
* 115881755: DNA-directed RNA polymerases I, II, and III subunit RPABC2-like [K03014]
* 115886409: DNA-directed RNA polymerases I, II, and III subunit RPABC2-like [K03014]
* Rpb7 (115875173): DNA-directed RNA polymerase II subunit RPB7 [K03015]
* Rpb8 (115878352): DNA-directed RNA polymerases I, II, and III subunit RPABC3 isoform X1 [K03016]
* RpII15 (115888662): DNA-directed RNA polymerase II subunit RPB9 [K03017]
* Rpb11 (115886566): DNA-directed RNA polymerase II subunit RPB11 [K03008]
* 115875014: uncharacterized protein LOC115875014 [K21987]
* Cdk7 (115883587): cyclin-dependent kinase 7 [K02202; EC 2.7.11.22, 2.7.11.23]
* Mat1 (115885419): CDK-activating kinase assembly factor MAT1 [K10842]
* 115885349: cyclin-H [K06634]
* hay (115889885): general transcription and DNA repair factor IIH helicase subunit XPB [K10843; EC 5.6.2.4]
* Xpd (115889652): general transcription and DNA repair factor IIH helicase subunit XPD [K10844; EC 5.6.2.3]
* Tfb1 (115876406): general transcription factor IIH subunit 1 [K03141]
* Ssl1 (115877990): general transcription factor IIH subunit 2 [K03142]
* Tfb4 (115880165): general transcription factor IIH subunit 3 [K03143]
* mrn (115889141): general transcription factor IIH subunit 4 [K03144]
* mus201 (115877473): DNA repair protein complementing XP-G cells homolog [K10846]
* Xpac (115876683): DNA repair protein complementing XP-A cells homolog [K10847]
* RpA-70 (115880325): replication protein A 70 kDa DNA-binding subunit [K07466]
* RPA2 (115888426): replication protein A 32 kDa subunit-B [K10739]
* 115883041: replication protein A 14 kDa subunit-like [K10740]
* mei-9 (115878661): DNA repair endonuclease XPF [K10848; EC 3.1.-.-]
* Ercc1 (115889618): DNA excision repair protein ERCC-1 [K10849]
* PolD1 (115891039): DNA polymerase delta catalytic subunit [K02327; EC 2.7.7.7]
* PolD2 (115879353): DNA polymerase delta small subunit isoform X1 [K02328]
* 115874869: uncharacterized protein LOC115874869 isoform X1 [K03504]
* DNApol-epsilon255 (115884963): DNA polymerase epsilon catalytic subunit A [K02324; EC 2.7.7.7]
* DNApol-epsilon58 (115881218): DNA polymerase epsilon subunit 2 [K02325; EC 2.7.7.7]
* Chrac-14 (115880623): DNA polymerase epsilon subunit 3 [K02326; EC 2.7.7.7]
* PolE4 (115888320): DNA polymerase epsilon subunit 4 [K03506; EC 2.7.7.7]
* PCNA (115885314): proliferating cell nuclear antigen [K04802]
* Gnf1 (115881490): replication factor C subunit 1 [K10754]
* 115880865: replication factor C subunit 4 [K10755]
* RfC4 (115881473): replication factor C subunit 2 [K10755]
* RfC38 (115874769): replication factor C subunit 3 [K10756]
* RfC3 (115886297): replication factor C subunit 5 [K10756]
* DNAlig1 (115885097): DNA ligase 1 isoform X1 [K10747; EC 6.5.1.1, 6.5.1.6, 6.5.1.7]
